Organism: Actinotalea bogoriensis 69B4 = DSM 16987. Proteins placed by automatic annotation (unreviewed entries).

Member: UDP-N-acetylglucosamine diphosphorylase (EC 2.7.7.23); glucosamine-1-phosphate N-acetyltransferase (EC 2.3.1.157). Genes: glmU (N869_01915, A0A0A0C3J4)
  N-acetyl-alpha-D-glucosamine 1-phosphate + UTP + H(+) = UDP-N-acetyl-alpha-D-glucosamine + diphosphate [RHEA:13509]
  alpha-D-glucosamine 1-phosphate + acetyl-CoA = N-acetyl-alpha-D-glucosamine 1-phosphate + CoA + H(+) [RHEA:13725]

Pathway: LPS lipid A biosynthesis (bacterial outer membrane biogenesis) in Actinotalea bogoriensis 69B4 = DSM 16987.
